MapMan bin: Cell wall organisation > hemicellulose > arabinogalactan > modification > beta-1,3-galactosidase (GH43)
Species: Citrus clementina
Database: MapMan bin assignment (PLAZA 5.0)
Identifier: 21.2.5.2.1
Parent bin: Cell wall organisation > hemicellulose > arabinogalactan > modification

Genes assigned to this bin (1):
- LOC18037410 (uncharacterized LOC18037410)
